A KEGG organism pathway
Organism: Congregibacter brevis (Prokaryotes > Bacteria > other Gammaproteobacteria > Congregibacter)
Genes are placed on KEGG's reference pathway by orthology. The organism may not use every step.
Only part of this genome's gene assignments is listed here.

[Reactions]
  Daidzin => Daidzein. Daidzin + H2O <=> Daidzein + beta-D-Glucose (R13051, EC 3.2.1.21). Catalysed by beta-glucosidase: R0137_03835.
  Genistin => Genistein. Genistin + H2O <=> Genistein + beta-D-Glucose (R13052, EC 3.2.1.21). Catalysed by beta-glucosidase: R0137_03835.
  Isoquercitrin => Quercetin. Isoquercitrin + H2O <=> Quercetin + beta-D-Glucose (R13065, EC 3.2.1.21). Catalysed by beta-glucosidase: R0137_03835.
  Naringenin 7-O-beta-D-glucoside => Naringenin. Naringenin 7-O-beta-D-glucoside + H2O <=> Naringenin + beta-D-Glucose (R13081, EC 3.2.1.21). Catalysed by beta-glucosidase: R0137_03835.

The pathway described above: Degradation of flavonoids - Congregibacter brevis
KEGG pathway cbrv00946
Class: Metabolism > Biosynthesis of other secondary metabolites
